Nutrient uptake > nitrogen assimilation > ammonium assimilation
Anthoceros agrestis, MapMan bin assignment (PLAZA 5.0)

Identifier: 25.1.4
Parent bin: Nutrient uptake > nitrogen assimilation
Child terms with annotated genes: Nutrient uptake > nitrogen assimilation > ammonium assimilation > glutamate synthase activities (2)

Nutrient uptake > nitrogen assimilation > ammonium assimilation > glutamate synthase activities (2):
- AagrBONN_evm.TU.Sc2ySwM_117.1450
- AagrBONN_evm.TU.Sc2ySwM_344.3239
